A KEGG organism pathway
Organism: Caulobacter segnis (Prokaryotes > Bacteria > Alphaproteobacteria > Caulobacter)
Genes are placed on KEGG's reference pathway by orthology. The organism may not use every step.

Reaction sequence 1:
1) L-Tyrosine <=> 3-(4-Hydroxyphenyl)pyruvate. L-Tyrosine + 2-Oxoglutarate <=> 3-(4-Hydroxyphenyl)pyruvate + L-Glutamate (R00734, EC 2.6.1.1, 2.6.1.9). Catalysed by aspartate aminotransferase: Cseg_1459; histidinol-phosphate aminotransferase: Cseg_1155, Cseg_2875, Cseg_3185, Cseg_3763.
2) 3-(4-Hydroxyphenyl)pyruvate => Homogentisate. 3-(4-Hydroxyphenyl)pyruvate + Oxygen <=> Homogentisate + CO2 (R02521, EC 1.13.11.27). Catalysed by 4-hydroxyphenylpyruvate dioxygenase: Cseg_1156.
3) Homogentisate => 4-Maleylacetoacetate. Homogentisate + Oxygen <=> 4-Maleylacetoacetate (R02519, EC 1.13.11.5). Catalysed by homogentisate 1,2-dioxygenase: Cseg_1157.
4) 4-Maleylacetoacetate <=> 4-Fumarylacetoacetate (R03181, EC 5.2.1.2). Catalysed by maleylacetoacetate isomerase: Cseg_4055.
5) 4-Fumarylacetoacetate => Acetoacetate + Fumarate. Acetoacetate + Fumarate <=> 4-Fumarylacetoacetate + H2O (R01364, EC 3.7.1.2). Catalysed by fumarylacetoacetate (FAA) hydrolase: Cseg_1158.

Further reactions:
- Tyramine => 4-Hydroxyphenylacetaldehyde. Tyramine + H2O + Oxygen <=> 4-Hydroxyphenylacetaldehyde + Ammonia + Hydrogen peroxide (R02382, EC 1.4.3.4). Catalysed by monoamine oxidase: Cseg_0980, Cseg_1163.
- 3-Fumarylpyruvate => Pyruvate + Fumarate. 3-Fumarylpyruvate + H2O <=> Fumarate + Pyruvate (R01085, EC 3.7.1.20). Catalysed by fumarylpyruvate hydrolase: Cseg_4054.
- 2,4-Dihydroxyhept-2-enedioate => Succinate semialdehyde. Succinate semialdehyde + Pyruvate <=> 2,4-Dihydroxyhept-2-enedioate (R01647, EC 4.1.2.52). Catalysed by 4-hydroxy-2-oxoheptanedioate aldolase: Cseg_3019.
- Succinate semialdehyde => Succinate. Succinate semialdehyde + NAD+ + H2O <=> Succinate + NADH + H+ (R00713, EC 1.2.1.16). Catalysed by succinate-semialdehyde dehydrogenase / glutarate-semialdehyde dehydrogenase: Cseg_0814.
- Succinate semialdehyde => Succinate. Succinate semialdehyde + NADP+ + H2O <=> Succinate + NADPH + H+ (R00714, EC 1.2.1.16, 1.2.1.79). Catalysed by succinate-semialdehyde dehydrogenase / glutarate-semialdehyde dehydrogenase: Cseg_0814.
- Dopamine => 3,4-Dihydroxyphenylacetaldehyde. Dopamine + H2O + Oxygen <=> 3,4-Dihydroxyphenylacetaldehyde + Ammonia + Hydrogen peroxide (R04300, EC 1.4.3.4). Catalysed by monoamine oxidase: Cseg_0980, Cseg_1163.
- 3-Methoxytyramine => 3-Methoxy-4-hydroxyphenylacetaldehyde. 3-Methoxytyramine + H2O + Oxygen <=> 3-Methoxy-4-hydroxyphenylacetaldehyde + Hydrogen peroxide + Ammonia (R04890, EC 1.4.3.4). Catalysed by monoamine oxidase: Cseg_0980, Cseg_1163.
- L-Noradrenaline => 3,4-Dihydroxymandelaldehyde. L-Noradrenaline + H2O + Oxygen <=> 3,4-Dihydroxymandelaldehyde + Ammonia + Hydrogen peroxide (R02532, EC 1.4.3.4). Catalysed by monoamine oxidase: Cseg_0980, Cseg_1163.
- L-Normetanephrine => 3-Methoxy-4-hydroxyphenylglycolaldehyde. L-Normetanephrine + H2O + Oxygen <=> 3-Methoxy-4-hydroxyphenylglycolaldehyde + Ammonia + Hydrogen peroxide (R04893, EC 1.4.3.4). Catalysed by monoamine oxidase: Cseg_0980, Cseg_1163.
- L-Adrenaline => 3,4-Dihydroxymandelaldehyde. L-Adrenaline + H2O + Oxygen <=> 3,4-Dihydroxymandelaldehyde + Methylamine + Hydrogen peroxide (R02919, EC 1.4.3.4). Catalysed by monoamine oxidase: Cseg_0980, Cseg_1163.
- L-Metanephrine => 3-Methoxy-4-hydroxyphenylglycolaldehyde. L-Metanephrine + H2O + Oxygen <=> 3-Methoxy-4-hydroxyphenylglycolaldehyde + Hydrogen peroxide + Methylamine (R04894, EC 1.4.3.4). Catalysed by monoamine oxidase: Cseg_0980, Cseg_1163.
- 3,4-Dihydroxyphenylethyleneglycol <=> 3,4-Dihydroxymandelaldehyde. 3,4-Dihydroxyphenylethyleneglycol + NAD+ <=> 3,4-Dihydroxymandelaldehyde + NADH + H+ (R04880, EC 1.1.1.1). Catalysed by S-(hydroxymethyl)glutathione dehydrogenase / alcohol dehydrogenase: Cseg_1190, Cseg_3013, Cseg_3521; alcohol dehydrogenase, propanol-preferring: Cseg_3464.

This pathway is Tyrosine metabolism - Caulobacter segnis.
KEGG pathway cse00350
Class: Metabolism > Amino acid metabolism
